Pathway: Sulfur relay system - Spodoptera litura (tobacco cutworm)
KEGG pathway sliu04122
Organism: Spodoptera litura (tobacco cutworm) (Eukaryotes > Animals > Insects > Lepidoptera)
Projected from a reference pathway through KEGG orthologs, so not all of it need apply to this organism.
Class: Genetic Information Processing > Folding, sorting and degradation

Ubiquitin and ubiquitin-like proteins (Ubls) are signalling messengers that control many cellular functions, such as cell proliferation, apoptosis, and DNA repair. It is suggested that Ub-protein modification evolved from prokaryotic sulfurtransfer systems. Molybdenum cofactor (Moco) and thiamin are sulfur-containing cofactors whose biosynthesis includes a key sulfur transfer step that uses unique sulfur carrier proteins, MoaD and ThiS. Ubiquitin, MoaD, and ThiS are all structurally related proteins whose C-termini are activated through adenylation by homologous E1-like enzymes. s2T biosynthesis may share similar chemistry with Moco and thiamin synthesis. In Saccharomyces cerevisiae, Urm1 and Uba4 function as part of a ubl protein conjugation system, though they have sequence homology to bacterial sulfur-transfer enzymes and the ability to function in sulfur transfer.

[Interactions and regulation (reference wiring, genes placed by orthology)]
  Ctu1 activates Ctu2.
  Nfs1 activates Uba4.
  Urm1 activates Uba4.
  Mocs2B binds Uba4 and 111350373 [MOCS2A].

[Genes]
  Nfs1 (111352474): probable cysteine desulfurase, mitochondrial [K04487; EC 2.8.1.7]
  Urm1 (111360458): ubiquitin-related modifier 1 homolog [K12161]
  Uba4 (111360607): adenylyltransferase and sulfurtransferase MOCS3 isoform X1 [K11996; EC 2.7.7.80, 2.8.1.11]
  Ctu1 (111351574): cytoplasmic tRNA 2-thiolation protein 1 [K14168; EC 2.7.7.-]
  Ctu2 (111353536): cytoplasmic tRNA 2-thiolation protein 2 [K14169]
  111350373: molybdopterin synthase sulfur carrier subunit [K21232]
  Mocs2B (111350372): molybdopterin synthase catalytic subunit [K03635; EC 2.8.1.12]
